A KEGG organism pathway
Organism: Rodentibacter haemolyticus (Prokaryotes > Bacteria > other Gammaproteobacteria > Rodentibacter)
Derived from the reference map by orthology, which does not show that the pathway is active here.
Only part of this genome's gene assignments is listed here.

[Genes]
secA (IHV77_08435): preprotein translocase subunit SecA [K03070; EC 7.4.2.8]
secB (IHV77_07180): preprotein translocase subunit SecB [K03071]
secD (IHV77_05110): preprotein translocase subunit SecD [K03072]
secE (IHV77_07635): preprotein translocase subunit SecE [K03073]
secF (IHV77_05105): preprotein translocase subunit SecF [K03074]
secG (IHV77_03270): preprotein translocase subunit SecG [K03075]
secY (IHV77_07420): preprotein translocase subunit SecY [K03076]
ffh (IHV77_02550): signal recognition particle protein [K03106; EC 3.6.5.4]
ftsY (IHV77_04510): fused signal recognition particle receptor [K03110]
tatA (IHV77_04850): sec-independent protein translocase protein TatA [K03116]
tatB (IHV77_04845): sec-independent protein translocase protein TatB [K03117]
tatC (IHV77_04840): sec-independent protein translocase protein TatC [K03118]
yajC (IHV77_05115): preprotein translocase subunit YajC [K03210]
yidC (IHV77_02555): YidC/Oxa1 family membrane protein insertase [K03217]

Name of this pathway: Bacterial secretion system - Rodentibacter haemolyticus
KEGG pathway rhae03070
Class: Environmental Information Processing > Membrane transport
